Heme biosynthesis in Spartinivicinus ruber S2-4-1H

Genome GCF_011009015.1 (Gammaproteobacteria); 14 of 14 orthologous groups present.

- GlnS, Glutamyl-tRNA synthetase (COG0008; EC 6.1.1.17): G4Y78_RS18690 (WP_163834464.1, 567 aa), G4Y78_RS19715 (WP_163834641.1, 497 aa), G4Y78_RS25770 (WP_163835816.1, 301 aa)
  tRNA(Glu) + L-glutamate + ATP = L-glutamyl-tRNA(Glu) + AMP + diphosphate
- HemA, Glutamyl-tRNA reductase (COG0373; EC 1.2.1.70): G4Y78_RS07590 (WP_163836405.1, 424 aa)
  (S)-4-amino-5-oxopentanoate + tRNA(Glu) + NADP(+) = L-glutamyl-tRNA(Glu) + NADPH + H(+)
- HemL, Glutamate-1-semialdehyde aminotransferase (COG0001; EC 5.4.3.8): G4Y78_RS24165 (WP_163835441.1, 427 aa)
  (S)-4-amino-5-oxopentanoate = 5-aminolevulinate
- HemB, Delta-aminolevulinic acid dehydratase (porphobilinogen synthase) (COG0113; EC 4.2.1.24): G4Y78_RS02880 (WP_178124449.1, 333 aa)
  2 5-aminolevulinate = porphobilinogen + 2 H2O + H(+)
- HemC, Porphobilinogen deaminase (COG0181; EC 2.5.1.61): G4Y78_RS02820 (WP_163831472.1, 314 aa)
  4 porphobilinogen + H2O = hydroxymethylbilane + 4 NH4(+)
- HemD, Uroporphyrinogen-III synthase (COG1587; EC 4.2.1.75): G4Y78_RS02825 (WP_163831474.1, 240 aa)
  hydroxymethylbilane = uroporphyrinogen III + H2O
- HemE, Uroporphyrinogen-III decarboxylase (COG0407; EC 4.1.1.37): G4Y78_RS26305 (WP_163835933.1, 354 aa)
  uroporphyrinogen III + 4 H(+) = coproporphyrinogen III + 4 CO2
- HemF, Coproporphyrinogen III oxidase, oxygen-dependent (COG0408; EC 1.3.3.3): G4Y78_RS00300 (WP_163830702.1, 302 aa)
  coproporphyrinogen III + O2 + 2 H(+) = protoporphyrinogen IX + 2 CO2 + 2 H2O
- HemN, Coproporphyrinogen III oxidase, SAM-dependent (COG0635; EC 1.3.98.3): G4Y78_RS16870 (WP_163834133.1, 462 aa), G4Y78_RS27670 (WP_230425660.1, 381 aa)
  coproporphyrinogen III + 2 S-adenosyl-L-methionine = protoporphyrinogen IX + 2 5'-deoxyadenosine + 2 L-methionine + 2 CO2
- FldA, Protoporphyrinogen IX dehydrogenase (menaquionone) (COG0716; EC 1.3.5.3): G4Y78_RS22575 (WP_163835148.1, 180 aa)
  protoporphyrinogen IX + 3 a quinone = protoporphyrin IX + 3 a quinol
- HemY, Protoporphyrinogen IX oxidase (COG1232; EC 1.3.3.4): G4Y78_RS03600 (WP_163831731.1, 629 aa)
  protoporphyrinogen IX + 3 O2 = protoporphyrin IX + 3 H2O2
- HemJ, Protoporphyrinogen oxidase HemJ (COG1981; EC 1.3.99.-): G4Y78_RS07305 (WP_163832413.1, 142 aa)
- HemH, Protoheme ferro-lyase (ferrochelatase) (COG0276; EC 4.99.1.1): G4Y78_RS07615 (WP_163832461.1, 345 aa)
- CysG2, Siroheme synthase (precorrin-2 oxidase/ferrochelatase domain) (COG1648; EC 1.3.1.76): G4Y78_RS11825 (WP_163836453.1, 464 aa)
  precorrin-2 + NAD(+) = sirohydrochlorin + NADH + 2 H(+)
